AGORA2 Ruminococcus callidus ATCC 2776001: Unassigned
Organism: Ruminococcus callidus ATCC 2776001
4 reactions and 5 genes.

1. Oxaloacetate Decarboxylase (OAADC), EC 1.1.1.38, 1.1.1.40, 4.1.1.-, 4.1.1.3
   H+ + Oxaloacetate => CO2 + Pyruvate  (cytosol)
   Genes: g.215865.CDS.1035 or g.215865.CDS.1940

2. ATP:(R)-Glycerate 3-Phosphotransferase Ec:2.7.1.31 (r0339)
   ATP + D-glycerate => 3-Phospho-D-glycerate + ADP + H+  (cytosol)
   Genes: g.215865.CDS.435 or g.215865.CDS.613

3. Isocitrate:NADP+ Oxidoreductase (Decarboxylating) Ec:1.1.1.42 (r0422)
   Isocitrate + NADP+ <=> oxalatosuccinate(3-) + H+ + NADPH  (cytosol)
   Genes: g.215865.CDS.2017

4. Oxalosuccinate:NADP+ Oxidoreductase (Decarboxylating) Ec:1.1.1.42 (r0082)
   oxalatosuccinate(3-) + H+ => 2-Oxoglutarate + CO2  (cytosol)
   Genes: g.215865.CDS.2017

Genes: g.215865.CDS.1035, g.215865.CDS.1940, g.215865.CDS.2017, g.215865.CDS.435, g.215865.CDS.613